Fatty acid degradation - Planococcus shenhongbingii
KEGG pathway pshe00071
Organism: Planococcus shenhongbingii (Prokaryotes > Bacteria > Bacilli > Planococcus)
Derived from the reference map by orthology, which does not show that the pathway is active here.
Only part of this genome's gene assignments is listed here.
Class: Metabolism > Lipid metabolism

[beta-Oxidation (module M00087, complete in this genome)]
(1) Palmitoyl-CoA => trans-Hexadec-2-enoyl-CoA. Palmitoyl-CoA + FAD <=> trans-Hexadec-2-enoyl-CoA + FADH2 (R01279, EC 1.3.8.7). Catalysed by acyl-CoA dehydrogenase: QWY16_02375, QWY16_05700, QWY16_16455.
(2) trans-Hexadec-2-enoyl-CoA <=> (S)-3-Hydroxyhexadecanoyl-CoA. (S)-3-Hydroxyhexadecanoyl-CoA <=> trans-Hexadec-2-enoyl-CoA + H2O (R04738, EC 4.2.1.17). Catalysed by enoyl-CoA hydratase: QWY16_07460.
(3) (S)-3-Hydroxyhexadecanoyl-CoA <=> 3-Oxopalmitoyl-CoA. (S)-3-Hydroxyhexadecanoyl-CoA + NAD+ <=> 3-Oxopalmitoyl-CoA + NADH + H+ (R04737, EC 1.1.1.35). Catalysed by 3-hydroxyacyl-CoA dehydrogenase: QWY16_06230.
(4) 3-Oxopalmitoyl-CoA <=> Tetradecanoyl-CoA + Acetyl-CoA. Tetradecanoyl-CoA + Acetyl-CoA <=> CoA + 3-Oxopalmitoyl-CoA (R03991, EC 2.3.1.16). Catalysed by acetyl-CoA acyltransferase: QWY16_02365, QWY16_06235.
(5) Tetradecanoyl-CoA => trans-Tetradec-2-enoyl-CoA. Tetradecanoyl-CoA + FAD <=> trans-Tetradec-2-enoyl-CoA + FADH2 (R03990, EC 1.3.8.7). Catalysed by acyl-CoA dehydrogenase: QWY16_02375, QWY16_05700, QWY16_16455.
(6) trans-Tetradec-2-enoyl-CoA <=> (S)-3-Hydroxytetradecanoyl-CoA. (S)-3-Hydroxytetradecanoyl-CoA <=> trans-Tetradec-2-enoyl-CoA + H2O (R04740, EC 4.2.1.17). Catalysed by enoyl-CoA hydratase: QWY16_07460.
(7) (S)-3-Hydroxytetradecanoyl-CoA <=> 3-Oxotetradecanoyl-CoA. (S)-3-Hydroxytetradecanoyl-CoA + NAD+ <=> 3-Oxotetradecanoyl-CoA + NADH (R04739, EC 1.1.1.35). Catalysed by 3-hydroxyacyl-CoA dehydrogenase: QWY16_06230.
(8) 3-Oxotetradecanoyl-CoA <=> Lauroyl-CoA + Acetyl-CoA. Lauroyl-CoA + Acetyl-CoA <=> CoA + 3-Oxotetradecanoyl-CoA (R03858, EC 2.3.1.16). Catalysed by acetyl-CoA acyltransferase: QWY16_02365, QWY16_06235.
(9) Lauroyl-CoA => 2-trans-Dodecenoyl-CoA. Lauroyl-CoA + FAD <=> 2-trans-Dodecenoyl-CoA + FADH2 (R03857, EC 1.3.8.7). Catalysed by acyl-CoA dehydrogenase: QWY16_02375, QWY16_05700, QWY16_16455.
(10) 2-trans-Dodecenoyl-CoA <=> (S)-3-Hydroxydodecanoyl-CoA. (S)-3-Hydroxydodecanoyl-CoA <=> 2-trans-Dodecenoyl-CoA + H2O (R04170, EC 4.2.1.17). Catalysed by enoyl-CoA hydratase: QWY16_07460.
(11) (S)-3-Hydroxydodecanoyl-CoA <=> 3-Oxododecanoyl-CoA. (S)-3-Hydroxydodecanoyl-CoA + NAD+ <=> 3-Oxododecanoyl-CoA + NADH + H+ (R04741, EC 1.1.1.35). Catalysed by 3-hydroxyacyl-CoA dehydrogenase: QWY16_06230.
(12) 3-Oxododecanoyl-CoA <=> Decanoyl-CoA + Acetyl-CoA. Decanoyl-CoA + Acetyl-CoA <=> CoA + 3-Oxododecanoyl-CoA (R04742, EC 2.3.1.16). Catalysed by acetyl-CoA acyltransferase: QWY16_02365, QWY16_06235.
(13) Decanoyl-CoA => trans-Dec-2-enoyl-CoA. Decanoyl-CoA + FAD <=> trans-Dec-2-enoyl-CoA + FADH2 (R04754, EC 1.3.8.7). Catalysed by acyl-CoA dehydrogenase: QWY16_02375, QWY16_05700, QWY16_16455.
(14) trans-Dec-2-enoyl-CoA <=> (S)-Hydroxydecanoyl-CoA. (S)-Hydroxydecanoyl-CoA <=> trans-Dec-2-enoyl-CoA + H2O (R04744, EC 4.2.1.17). Catalysed by enoyl-CoA hydratase: QWY16_07460.
(15) (S)-Hydroxydecanoyl-CoA <=> 3-Oxodecanoyl-CoA. (S)-Hydroxydecanoyl-CoA + NAD+ <=> 3-Oxodecanoyl-CoA + NADH + H+ (R04743, EC 1.1.1.35). Catalysed by 3-hydroxyacyl-CoA dehydrogenase: QWY16_06230.
(16) 3-Oxodecanoyl-CoA <=> Octanoyl-CoA + Acetyl-CoA. Octanoyl-CoA + Acetyl-CoA <=> CoA + 3-Oxodecanoyl-CoA (R03778, EC 2.3.1.16). Catalysed by acetyl-CoA acyltransferase: QWY16_02365, QWY16_06235.
(17) Octanoyl-CoA => trans-Oct-2-enoyl-CoA. Octanoyl-CoA + FAD <=> trans-Oct-2-enoyl-CoA + FADH2 (R03777, EC 1.3.8.7). Catalysed by acyl-CoA dehydrogenase: QWY16_02375, QWY16_05700, QWY16_16455.
(18) trans-Oct-2-enoyl-CoA <=> (S)-3-Hydroxyoctanoyl-CoA. (S)-3-Hydroxyoctanoyl-CoA <=> trans-Oct-2-enoyl-CoA + H2O (R04746, EC 4.2.1.17). Catalysed by enoyl-CoA hydratase: QWY16_07460.
(19) (S)-3-Hydroxyoctanoyl-CoA <=> 3-Oxooctanoyl-CoA. (S)-3-Hydroxyoctanoyl-CoA + NAD+ <=> 3-Oxooctanoyl-CoA + NADH + H+ (R04745, EC 1.1.1.35). Catalysed by 3-hydroxyacyl-CoA dehydrogenase: QWY16_06230.
(20) 3-Oxooctanoyl-CoA <=> Hexanoyl-CoA + Acetyl-CoA. Hexanoyl-CoA + Acetyl-CoA <=> CoA + 3-Oxooctanoyl-CoA (R04747, EC 2.3.1.16). Catalysed by acetyl-CoA acyltransferase: QWY16_02365, QWY16_06235.
(21) Hexanoyl-CoA => trans-Hex-2-enoyl-CoA. Hexanoyl-CoA + FAD <=> trans-Hex-2-enoyl-CoA + FADH2 (R04751, EC 1.3.8.1, 1.3.8.7). Catalysed by butyryl-CoA dehydrogenase: QWY16_15560; acyl-CoA dehydrogenase: QWY16_02375, QWY16_05700, QWY16_16455.
(22) trans-Hex-2-enoyl-CoA <=> (S)-Hydroxyhexanoyl-CoA. Reaction R04749.
(23) (S)-Hydroxyhexanoyl-CoA <=> 3-Oxohexanoyl-CoA. (S)-Hydroxyhexanoyl-CoA + NAD+ <=> 3-Oxohexanoyl-CoA + NADH + H+ (R04748, EC 1.1.1.35). Catalysed by 3-hydroxyacyl-CoA dehydrogenase: QWY16_06230.
(24) 3-Oxohexanoyl-CoA <=> Butanoyl-CoA + Acetyl-CoA. Acetyl-CoA + Butanoyl-CoA <=> CoA + 3-Oxohexanoyl-CoA (R01177, EC 2.3.1.16, 2.3.1.9). Catalysed by acetyl-CoA C-acetyltransferase: QWY16_12400, QWY16_15575, QWY16_18360; acetyl-CoA acyltransferase: QWY16_02365, QWY16_06235.
(25) Butanoyl-CoA => Crotonoyl-CoA. Butanoyl-CoA + FAD <=> FADH2 + Crotonoyl-CoA (R01175, EC 1.3.8.1, 1.3.8.7). Catalysed by butyryl-CoA dehydrogenase: QWY16_15560; acyl-CoA dehydrogenase: QWY16_02375, QWY16_05700, QWY16_16455.
(26) Crotonoyl-CoA <=> (S)-3-Hydroxybutanoyl-CoA. (S)-3-Hydroxybutanoyl-CoA <=> Crotonoyl-CoA + H2O (R03026, EC 4.2.1.17). Catalysed by enoyl-CoA hydratase: QWY16_07460.
(27) (S)-3-Hydroxybutanoyl-CoA <=> Acetoacetyl-CoA. (S)-3-Hydroxybutanoyl-CoA + NAD+ <=> Acetoacetyl-CoA + NADH + H+ (R01975, EC 1.1.1.35). Catalysed by 3-hydroxyacyl-CoA dehydrogenase: QWY16_06230.
(28) Acetoacetyl-CoA <=> Acetyl-CoA. 2 Acetyl-CoA <=> CoA + Acetoacetyl-CoA (R00238, EC 2.3.1.16, 2.3.1.9). Catalysed by acetyl-CoA C-acetyltransferase: QWY16_12400, QWY16_15575, QWY16_18360; acetyl-CoA acyltransferase: QWY16_02365, QWY16_06235.

[Further reactions]
* Hexadecanoic acid <=> Palmitoyl-CoA. ATP + Hexadecanoic acid + CoA <=> AMP + Palmitoyl-CoA + Diphosphate (R01280, EC 6.2.1.3). Catalysed by long-chain-fatty-acid---CoA ligase: QWY16_03085, QWY16_05925, QWY16_07450.
* Primary alcohol <=> Aldehyde. Primary alcohol + NAD+ <=> Aldehyde + NADH + H+ (R00623, EC 1.1.1.1). Catalysed by alcohol dehydrogenase: QWY16_04450; S-(hydroxymethyl)glutathione dehydrogenase / alcohol dehydrogenase: QWY16_15955; alcohol dehydrogenase, propanol-preferring: QWY16_04450, QWY16_19140.
* Aldehyde <=> Fatty acid. Aldehyde + NAD+ + H2O <=> Fatty acid + NADH + H+ (R00631, EC 1.2.1.3). Catalysed by aldehyde dehydrogenase (NAD+): QWY16_13645.

[Modules complete in this genome]
* beta-Oxidation, acyl-CoA synthesis (M00086)
* beta-Oxidation (M00087)
